Xylogalacturonan biosynthesis

Organism: Prunus persica
Source: Plant Reactome R-PPE-5655010; GO: xylogalacturonan metabolic process (GO:0010398)

Inferred computationally, by protein orthology, from the curated rice pathway; names of forms and residue numbers follow that pathway's proteins.

Part of: Carbohydrate metabolism

Steps:

Step 1. homogalacturonan + UDP-xyl => xylogalacturonan + UDP
Reaction: homogalacturonan + UDP-Xyl => xylogalacturonan + UDP
Compartment: Golgi lumen
Enzyme or catalyst: xylosyltransferase, UDP-xylosyltransferase activity
Where:
  UDP-Xyl = UDP-alpha-D-xylose(2-)
  xylosyltransferase = any of Homologues of XGD like (LOC_Os06g46700), Homologues of XGD like (LOC_Os07g09050)
  Homologues of XGD like (LOC_Os06g46700) = any of LOC18772107, LOC18772799, LOC18771235, LOC18769502, LOC18792953, LOC109950434
  Homologues of XGD like (LOC_Os07g09050) = any of PRUPE_3G193400, LOC18769058, LOC18780191, LOC18766218

Genes (10): LOC109950434, LOC18766218, LOC18769058, LOC18769502, LOC18771235, LOC18772107, LOC18772799, LOC18780191, LOC18792953, PRUPE_3G193400